Carbohydrate-active enzymes of one genome, by CAZy family (locus or protein name [GenBank protein]).
Glycoside Hydrolases (GH) in 9 proteins; GlycosylTransferases (GT) in 20 proteins; Carbohydrate Esterases (CE) in 3 proteins; Carbohydrate-Binding Modules (CBM) in 4 proteins

GH1
  Theos_2147 [AFV77141.1]
  Theos_2285 [AFV77274.1]
GH4
  Theos_2435 [AFV77412.1]
GH13
  Theos_0638 [AFV75700.1]
  Theos_1826 [AFV76842.1]
  Theos_0320 [AFV75396.1]
GH23
  Theos_0701 [AFV75762.1]
GH57
  Theos_1930 [AFV76939.1]
GH77
  Theos_1280 [AFV76320.1]
GT2
  Theos_0469 [AFV75539.1]
  Theos_0470 [AFV75540.1]
  Theos_1151 [AFV76194.1]
  Theos_1335 [AFV76370.1]
  Theos_1547 [AFV76575.1]
  Theos_1549 [AFV76577.1]
  Theos_1723 [AFV76744.1]
  Theos_2342 [AFV77329.1]
GT4
  Theos_0473 [AFV75543.1]
  Theos_1475 [AFV76503.1]
  Theos_1545 [AFV76573.1]
  Theos_1548 [AFV76576.1]
  Theos_0472 [AFV75542.1]
GT5
  Theos_1880 [AFV76894.1]
GT26
  Theos_0725 [AFV75785.1]
GT28
  Theos_1127 [AFV76172.1]
GT35
  Theos_1189 [AFV76231.1]
GT51
  Theos_1200 [AFV76242.1]
GT119
  Theos_1261 [AFV76301.1]
  Theos_1126 [AFV76171.1]
CE4
  Theos_1551 [AFV76579.1]
CE9
  Theos_2433 [AFV77410.1]
CE14
  Theos_1221 [AFV76262.1]
CBM50
  Theos_0491 [AFV75555.1]
  Theos_1469 [AFV76498.1]
CBM50+CBM50
  Theos_1918 [AFV76928.1]
CBM50+CBM50+CBM50
  Theos_1463 [AFV76492.1]

Name of this entry: Thermus oshimai JL-2.